docosahexaenoate biosynthesis IV (4-desaturase, mammals) in Dictyota dichotoma
Subsystem of 16bestgem Dictyota dichotoma MALE, a genome-scale metabolic model of Dictyota dichotoma. It holds 3 reactions and 6 genes.

- (5Z,8Z,11Z,14Z,17Z)-3-oxodocosapentaenoyl-CoA + NAD(P)H + H+ → (3R,5Z,8Z,11Z,14Z,17Z)-3-hydroxydocosapentaenoyl-CoA + NAD(P)+ in the cytosol. RXN-13443, encoded by D_dichotoma_M_contig2_6274_1.
- (3R,5Z,8Z,11Z,14Z,17Z)-3-hydroxydocosapentaenoyl-CoA → (2E,7Z,10Z,13Z,16Z,19Z)-docosahexaenoyl-CoA + H2O in the cytosol. RXN-13444, encoded by (D_dichotoma_M_contig2329_7891_1 and D_dichotoma_M_contig852_19312_1) or (D_dichotoma_M_contig1057_529_1).
- (2E,7Z,10Z,13Z,16Z,19Z)-docosahexaenoyl-CoA + a reduced two electron carrier → (7Z,10Z,13Z,16Z,19Z)-docosapentaenoyl-CoA + an oxidized electron carrier in the cytosol. RXN-13445, encoded by (D_dichotoma_M_contig1455_3331_1) or (D_dichotoma_M_contig99_20527_1).

Genes: D_dichotoma_M_contig2_6274_1, D_dichotoma_M_contig2329_7891_1, D_dichotoma_M_contig852_19312_1, D_dichotoma_M_contig1057_529_1, D_dichotoma_M_contig1455_3331_1, D_dichotoma_M_contig99_20527_1